Organism: Populus trichocarpa
Source: MapMan bin assignment (PLAZA 5.0)

Component eIF4E (1):
LOC7471841

Component eIF4G (2):
LOC18105106, LOC7483809

MapMan bin: Protein biosynthesis > translation initiation > mRNA loading > eIF4F mRNA unwinding complex
Identifier: 17.4.2.3
Parent bin: Protein biosynthesis > translation initiation > mRNA loading
Child terms with annotated genes: Protein biosynthesis > translation initiation > mRNA loading > eIF4F mRNA unwinding complex > component eIF4E (1); Protein biosynthesis > translation initiation > mRNA loading > eIF4F mRNA unwinding complex > component eIF4G (2)
